EMBL GEMs Segniliparus rugosus ATCC BAA 974: Glycerophospholipid metabolism
Organism: Segniliparus rugosus ATCC BAA 974
77 reactions and 21 genes.
The model file names no subsystems; reactions are grouped by the subsystem or pathway that their identifiers have in BiGG, VMH, KEGG or MetaCyc, so a group may be only a fragment of its pathway.

1. Diacylglycerol kinase (n-C14:1) (DAGK141)
   1,2-Diacyl-sn-glycerol (ditetradec-7-enoyl, n-C14:1) + ATP → ADP + H+ + 1,2-ditetradec-7-enoyl-sn-glycerol 3-phosphate  (cytosol)
   Genes: WP_007469207.1

2. Diacylglycerol kinase (n-C18:1) (DAGK181)
   1,2-Diacyl-sn-glycerol (dioctadec-11-enoyl, n-C18:1) + ATP → ADP + H+ + 1,2-dioctadec-11-enoyl-sn-glycerol 3-phosphate  (cytosol)
   Genes: WP_007469207.1

3. CDP-diacylglycerol synthetase (n-C18:1) (DASYN181), EC 2.7.7.41
   CTP + H+ + 1,2-dioctadec-11-enoyl-sn-glycerol 3-phosphate → CDP-1,2-dioctadec-11-enoylglycerol + Diphosphate  (cytosol)

4. Phosphatidylserine syntase (n-C18:1) (PSSA181), EC 2.7.8.8
   CDP-1,2-dioctadec-11-enoylglycerol + L-Serine → CMP + H+ + Phosphatidylserine (dioctadec-11-enoyl, n-C18:1)  (cytosol)

5. Phosphatidylserine decarboxylase (n-C18:1) (PSD181), EC 4.1.1.65
   H+ + Phosphatidylserine (dioctadec-11-enoyl, n-C18:1) → CO2 + Phosphatidylethanolamine (dioctadec-11-enoyl, n-C18:1)  (cytosol)

6. Lysophospholipase L2 (2-acylglycerophosphotidate, n-C14:1) (LPLIPAL2A141), EC 3.1.1.5
   2-tetradec-7-enoyl-sn-glycerol 3-phosphate + H2O → Glycerol 3-phosphate + 2 H+ + Tetradecenoate (n-C14:1)  (cytosol)
   Genes: WP_007469715.1

7. Glycerol-3-phosphate acyltransferase (C12:0) (G3PAT120), EC 2.3.1.15
   Dodecanoyl-ACP (n-C12:0ACP) + Glycerol 3-phosphate → 1-dodecanoyl-sn-glycerol 3-phosphate + Acyl carrier protein  (cytosol)

8. 1-tetradecanoyl-sn-glycerol 3-phosphate O-acyltransferase (n-C12:0) (AGPAT120), EC 2.3.1.51
   1-dodecanoyl-sn-glycerol 3-phosphate + Dodecanoyl-ACP (n-C12:0ACP) → Acyl carrier protein + 1,2-didodecanoyl-sn-glycerol 3-phosphate  (cytosol)
   Genes: WP_021030932.1

9. CDP-diacylglycerol synthetase (n-C12:0) (DASYN120), EC 2.7.7.41
   CTP + H+ + 1,2-didodecanoyl-sn-glycerol 3-phosphate → CDP-1,2-didodecanoylglycerol + Diphosphate  (cytosol)

10. Phosphatidylglycerol synthase (n-C12:0) (PGSA120), EC 2.7.8.5
   CDP-1,2-didodecanoylglycerol + Glycerol 3-phosphate → CMP + H+ + Phosphatidylglycerophosphate (didodecanoyl, n-C12:0)  (cytosol)

11. Glycerol-3-phosphate acyltransferase (C14:0) (G3PAT140), EC 2.3.1.15
   Glycerol 3-phosphate + Myristoyl-ACP (n-C14:0ACP) → 1-tetradecanoyl-sn-glycerol 3-phosphate + Acyl carrier protein  (cytosol)

12. 1-tetradecanoyl-sn-glycerol 3-phosphate O-acyltransferase (n-C14:0) (AGPAT140), EC 2.3.1.51
   1-tetradecanoyl-sn-glycerol 3-phosphate + Myristoyl-ACP (n-C14:0ACP) → Acyl carrier protein + 1,2-ditetradecanoyl-sn-glycerol 3-phosphate  (cytosol)
   Genes: WP_021030932.1

13. CDP-diacylglycerol synthetase (n-C14:0) (DASYN140), EC 2.7.7.41
   CTP + H+ + 1,2-ditetradecanoyl-sn-glycerol 3-phosphate → CDP-1,2-ditetradecanoylglycerol + Diphosphate  (cytosol)

14. Phosphatidylglycerol synthase (n-C14:0) (PGSA140)
   CDP-1,2-ditetradecanoylglycerol + Glycerol 3-phosphate → CMP + H+ + Phosphatidylglycerophosphate (ditetradecanoyl, n-C14:0)  (cytosol)

15. Glycerol-3-phosphate acyltransferase (C14:1) (G3PAT141), EC 2.3.1.15
   Glycerol 3-phosphate + Cis-tetradec-7-enoyl-[acyl-carrier protein] (n-C14:1) → 1-tetradec-7-enoyl-sn-glycerol 3-phosphate + Acyl carrier protein  (cytosol)

16. 1-tetradec-7-enoyl-sn-glycerol 3-phosphate O-acyltransferase (n-C14:1) (AGPAT141), EC 2.3.1.51
   1-tetradec-7-enoyl-sn-glycerol 3-phosphate + Cis-tetradec-7-enoyl-[acyl-carrier protein] (n-C14:1) → Acyl carrier protein + 1,2-ditetradec-7-enoyl-sn-glycerol 3-phosphate  (cytosol)
   Genes: WP_021030932.1

17. Glycerol-3-phosphate acyltransferase (C16:0) (G3PAT160), EC 2.3.1.15
   Glycerol 3-phosphate + Palmitoyl-ACP (n-C16:0ACP) → 1-hexadecanoyl-sn-glycerol 3-phosphate + Acyl carrier protein  (cytosol)

18. 1-hexadecanoyl-sn-glycerol 3-phosphate O-acyltransferase (n-C16:0) (AGPAT160), EC 2.3.1.51
   1-hexadecanoyl-sn-glycerol 3-phosphate + Palmitoyl-ACP (n-C16:0ACP) → Acyl carrier protein + 1,2-dihexadecanoyl-sn-glycerol 3-phosphate  (cytosol)
   Genes: WP_007467973.1 or WP_021030932.1

19. CDP-diacylglycerol synthetase (n-C16:0) (DASYN160), EC 2.7.7.41
   CTP + H+ + 1,2-dihexadecanoyl-sn-glycerol 3-phosphate → CDP-1,2-dihexadecanoylglycerol + Diphosphate  (cytosol)
   Genes: WP_007471635.1

20. CDPPT160
   CDP-1,2-dihexadecanoylglycerol + Myo-Inositol → CMP + H+ + Phosphatidyl 1D myo inositol  (cytosol)
   Genes: WP_007468680.1

21. Phosphatidylglycerol synthase (n-C16:0) (PGSA160), EC 2.7.8.5
   CDP-1,2-dihexadecanoylglycerol + Glycerol 3-phosphate → CMP + H+ + Phosphatidylglycerophosphate (dihexadecanoyl, n-C16:0)  (cytosol)
   Genes: WP_007467016.1 or WP_007467723.1

22. Phosphatidylserine syntase (n-C16:0) (PSSA160), EC 2.7.8.8
   CDP-1,2-dihexadecanoylglycerol + L-Serine → CMP + H+ + Phosphatidylserine (dihexadecanoyl, n-C16:0)  (cytosol)
   Genes: WP_051357265.1

23. Phosphatidylserine decarboxylase (n-C16:0) (PSD160), EC 4.1.1.65
   H+ + Phosphatidylserine (dihexadecanoyl, n-C16:0) → CO2 + Phosphatidylethanolamine (dihexadecanoyl, n-C16:0)  (cytosol)
   Genes: WP_007469666.1

24. Phosphatidate phosphatase (n-C16:0) (PAPA160), EC 3.1.3.4
   H2O + 1,2-dihexadecanoyl-sn-glycerol 3-phosphate → 1,2-Diacyl-sn-glycerol (dihexadecanoyl, n-C16:0) + Phosphate  (cytosol)
   Genes: WP_084206649.1

25. Diacylglycerol kinase (n-C16:0) (DAGK160), EC 2.7.1.107
   1,2-Diacyl-sn-glycerol (dihexadecanoyl, n-C16:0) + ATP → ADP + H+ + 1,2-dihexadecanoyl-sn-glycerol 3-phosphate  (cytosol)
   Genes: WP_007469207.1

26. Glycerol-3-phosphate acyltransferase (C16:1) (G3PAT161), EC 2.3.1.15
   Glycerol 3-phosphate + Cis-hexadec-9-enoyl-[acyl-carrier protein] (n-C16:1) → 1-hexadec-9-enoyl-sn-glycerol 3-phosphate + Acyl carrier protein  (cytosol)

27. 1-hexadec-7-enoyl-sn-glycerol 3-phosphate O-acyltransferase (n-C16:1) (AGPAT161), EC 2.3.1.51
   1-hexadec-9-enoyl-sn-glycerol 3-phosphate + Cis-hexadec-9-enoyl-[acyl-carrier protein] (n-C16:1) → Acyl carrier protein + 1,2-dihexadec-9-enoyl-sn-glycerol 3-phosphate  (cytosol)
   Genes: WP_021030932.1

28. Glycerol-3-phosphate acyltransferase (C18:0) (G3PAT180), EC 2.3.1.15
   Glycerol 3-phosphate + Octadecanoyl-ACP (n-C18:0ACP) → 1-octadecanoyl-sn-glycerol 3-phosphate + Acyl carrier protein  (cytosol)

29. 1-octadecanoyl-sn-glycerol 3-phosphate O-acyltransferase (n-C18:0) (AGPAT180), EC 2.3.1.51
   1-octadecanoyl-sn-glycerol 3-phosphate + Octadecanoyl-ACP (n-C18:0ACP) → Acyl carrier protein + 1,2-dioctadecanoyl-sn-glycerol 3-phosphate  (cytosol)
   Genes: WP_021030932.1

30. CDP-diacylglycerol synthetase (n-C18:0) (DASYN180), EC 2.7.7.41
   CTP + H+ + 1,2-dioctadecanoyl-sn-glycerol 3-phosphate → CDP-1,2-dioctadecanoylglycerol + Diphosphate  (cytosol)

31. Phosphatidylserine syntase (n-C18:0) (PSSA180), EC 2.7.8.8
   CDP-1,2-dioctadecanoylglycerol + L-Serine → CMP + H+ + Phosphatidylserine (dioctadecanoyl, n-C18:0)  (cytosol)
   Genes: WP_051357265.1

32. Phosphatidylserine decarboxylase (n-C18:0) (PSD180), EC 4.1.1.65
   H+ + Phosphatidylserine (dioctadecanoyl, n-C18:0) → CO2 + Phosphatidylethanolamine (dioctadecanoyl, n-C18:0)  (cytosol)
   Genes: WP_007469666.1

33. Phosphatidate phosphatase (n-C18:0) (PAPA180)
   H2O + 1,2-dioctadecanoyl-sn-glycerol 3-phosphate → 1,2-Diacyl-sn-glycerol (dioctadecanoyl, n-C18:0) + Phosphate  (cytosol)

34. Diacylglycerol kinase (n-C18:0) (DAGK180)
   1,2-Diacyl-sn-glycerol (dioctadecanoyl, n-C18:0) + ATP → ADP + H+ + 1,2-dioctadecanoyl-sn-glycerol 3-phosphate  (cytosol)
   Genes: WP_007469207.1

35. Glycerol-3-phosphate acyltransferase (C18:1) (G3PAT181), EC 2.3.1.15
   Glycerol 3-phosphate + Cis-octadec-11-enoyl-[acyl-carrier protein] (n-C18:1) → 1-octadec-11-enoyl-sn-glycerol 3-phosphate + Acyl carrier protein  (cytosol)

36. 1-octadec-7-enoyl-sn-glycerol 3-phosphate O-acyltransferase (n-C18:1) (AGPAT181), EC 2.3.1.51
   1-octadec-11-enoyl-sn-glycerol 3-phosphate + Cis-octadec-11-enoyl-[acyl-carrier protein] (n-C18:1) → Acyl carrier protein + 1,2-dioctadec-11-enoyl-sn-glycerol 3-phosphate  (cytosol)
   Genes: WP_021030932.1

37. Glycerol-3-phosphate dehydrogenase (NAD) (G3PD1), EC 1.1.1.94
   Glycerol 3-phosphate + NAD+ ⇌ Dihydroxyacetone phosphate + H+ + NADH  (cytosol)
   Genes: WP_007467443.1 or WP_007467839.1 or WP_007472056.1 or WP_021030064.1

38. 2-acyl-glycerophospho-glycerol acyltransferase (n-C14:1) (2AGPGAT141)
   2-Acyl-sn-glycero-3-phosphoglycerol (n-C14:1) + ATP + Tetradecenoate (n-C14:1) → AMP + Phosphatidylglycerol (ditetradec-7-enoyl, n-C14:1) + Diphosphate  (cytosol)
   Genes: WP_007470520.1 or WP_040585620.1

39. Lysophospholipase L2 (2-acylglycerophosphotidate, n-C16:1) (LPLIPAL2A161)
   2-hexadec-9-enoyl-sn-glycerol 3-phosphate + H2O → Glycerol 3-phosphate + 2 H+ + Hexadecenoate (n-C16:1)  (cytosol)
   Genes: WP_007469715.1

40. 2-acyl-glycerophospho-ethanolamine acyltransferase (n-C16:1) (2AGPEAT161)
   2-Acyl-sn-glycero-3-phosphoethanolamine (n-C16:1) + ATP + Hexadecenoate (n-C16:1) → AMP + Phosphatidylethanolamine (dihexadec-9enoyl, n-C16:1) + Diphosphate  (cytosol)
   Genes: WP_007470520.1 or WP_040585620.1

41. Lysophospholipase L2 (2-acylglycerophosphoethanolamine, n-C16:0) (LPLIPAL2E160), EC 3.1.1.5
   2-Acyl-sn-glycero-3-phosphoethanolamine (n-C16:0) + H2O → Sn-Glycero-3-phosphoethanolamine + H+ + Hexadecanoate (n-C16:0)  (cytosol)
   Genes: WP_007469715.1

42. Glycerophosphodiester phosphodiesterase (Glycerophosphoethanolamine) (GPDDA2), EC 3.1.4.46
   Sn-Glycero-3-phosphoethanolamine + H2O → Ethanolamine + Glycerol 3-phosphate + H+  (cytosol)
   Genes: WP_007470542.1 or WP_007472061.1 or WP_084206592.1 or WP_084206707.1

43. 2-acyl-glycerophospho-ethanolamine acyltransferase (n-C16:0) (2AGPEAT160), EC 2.3.1.40
   2-Acyl-sn-glycero-3-phosphoethanolamine (n-C16:0) + ATP + Hexadecanoate (n-C16:0) → AMP + Phosphatidylethanolamine (dihexadecanoyl, n-C16:0) + Diphosphate  (cytosol)
   Genes: WP_007470520.1 or WP_040585620.1

44. 2-acyl-glycerophospho-glycerol acyltransferase (n-C16:0) (2AGPGAT160)
   2-Acyl-sn-glycero-3-phosphoglycerol (n-C16:0) + ATP + Hexadecanoate (n-C16:0) → AMP + Phosphatidylglycerol (dihexadecanoyl, n-C16:0) + Diphosphate  (cytosol)
   Genes: WP_007470520.1 or WP_040585620.1

45. Lysophospholipase L2 (2-acylglycerophosphoethanolamine, n-C18:0) (LPLIPAL2E180), EC 3.1.1.5
   2-Acyl-sn-glycero-3-phosphoethanolamine (n-C18:0) + H2O → Sn-Glycero-3-phosphoethanolamine + H+ + Octadecanoate (n-C18:0)  (cytosol)
   Genes: WP_007469715.1

46. 2-acyl-glycerophospho-ethanolamine acyltransferase (n-C18:0) (2AGPEAT180), EC 2.3.1.40
   2-Acyl-sn-glycero-3-phosphoethanolamine (n-C18:0) + ATP + Octadecanoate (n-C18:0) → AMP + Phosphatidylethanolamine (dioctadecanoyl, n-C18:0) + Diphosphate  (cytosol)
   Genes: WP_007470520.1 or WP_040585620.1

47. 2-acyl-glycerophospho-glycerol acyltransferase (n-C18:0) (2AGPGAT180)
   2-Acyl-sn-glycero-3-phosphoglycerol (n-C18:0) + ATP + Octadecanoate (n-C18:0) → AMP + Phosphatidylglycerol (dioctadecanoyl, n-C18:0) + Diphosphate  (cytosol)
   Genes: WP_007470520.1 or WP_040585620.1

48. Lysophospholipase L2 (2-acylglycerophosphoethanolamine, n-C18:1) (LPLIPAL2E181)
   2-Acyl-sn-glycero-3-phosphoethanolamine (n-C18:1) + H2O → Sn-Glycero-3-phosphoethanolamine + H+ + Octadecenoate (n-C18:1)  (cytosol)
   Genes: WP_007469715.1

49. 2-acyl-glycerophospho-ethanolamine acyltransferase (n-C18:1) (2AGPEAT181)
   2-Acyl-sn-glycero-3-phosphoethanolamine (n-C18:1) + ATP + Octadecenoate (n-C18:1) → AMP + Phosphatidylethanolamine (dioctadec-11-enoyl, n-C18:1) + Diphosphate  (cytosol)
   Genes: WP_007470520.1 or WP_040585620.1

50. Lysophospholipase L2 (2-acylglycerophosphoglycerol, n-C12:0) (LPLIPAL2G120)
   2-Acyl-sn-glycero-3-phosphoglycerol (n-C12:0) + H2O → Dodecanoate (n-C12:0) + Glycerophosphoglycerol + H+  (cytosol)
   Genes: WP_007469715.1

51. 2-acyl-glycerophospho-glycerol acyltransferase (n-C12:0) (2AGPGAT120)
   2-Acyl-sn-glycero-3-phosphoglycerol (n-C12:0) + ATP + Dodecanoate (n-C12:0) → AMP + Phosphatidylglycerol (didodecanoyl, n-C12:0) + Diphosphate  (cytosol)
   Genes: WP_007470520.1 or WP_040585620.1

52. Glycerophosphodiester phosphodiesterase (Glycerophosphoglycerol) (GPDDA4), EC 3.1.4.46
   Glycerophosphoglycerol + H2O → Glycerol + Glycerol 3-phosphate + H+  (cytosol)
   Genes: WP_007470542.1

53. Lysophospholipase L2 (2-acylglycerophosphoglycerol, n-C14:0) (LPLIPAL2G140)
   2-Acyl-sn-glycero-3-phosphoglycerol (n-C14:0) + H2O → Glycerophosphoglycerol + H+ + Tetradecanoate (n-C14:0)  (cytosol)
   Genes: WP_007469715.1

54. 2-acyl-glycerophospho-glycerol acyltransferase (n-C14:0) (2AGPGAT140)
   2-Acyl-sn-glycero-3-phosphoglycerol (n-C14:0) + ATP + Tetradecanoate (n-C14:0) → AMP + Phosphatidylglycerol (ditetradecanoyl, n-C14:0) + Diphosphate  (cytosol)
   Genes: WP_007470520.1 or WP_040585620.1

55. Lysophospholipase L2 (2-acylglycerophosphoglycerol, n-C16:0) (LPLIPAL2G160)
   2-Acyl-sn-glycero-3-phosphoglycerol (n-C16:0) + H2O → Glycerophosphoglycerol + H+ + Hexadecanoate (n-C16:0)  (cytosol)
   Genes: WP_007469715.1

56. Phosphatidate phosphatase (periplasmic, n-C14:1) (PAPA141pp)
   H2O + 1,2-ditetradec-7-enoyl-sn-glycerol 3-phosphate → 1,2-Diacyl-sn-glycerol (ditetradec-7-enoyl, n-C14:1) + Phosphate  (periplasm)

57. Phosphatidate phosphatase (periplasmic, n-C18:1) (PAPA181pp)
   H2O + 1,2-dioctadec-11-enoyl-sn-glycerol 3-phosphate → 1,2-Diacyl-sn-glycerol (dioctadec-11-enoyl, n-C18:1) + Phosphate  (periplasm)

58. Phosphatidylglycerol phosphate phosphatase (periplasm, n-C14:0) (PGPP120pp), EC 3.1.3.27
   H2O + Phosphatidylglycerophosphate (didodecanoyl, n-C12:0) → Phosphatidylglycerol (didodecanoyl, n-C12:0) + Phosphate  (periplasm)

59. Phospholipase A1 (phosphatidylglycerol, n-C12:0) (periplasm) (PLIPA1G120pp)
   H2O + Phosphatidylglycerol (didodecanoyl, n-C12:0) → 2-Acyl-sn-glycero-3-phosphoglycerol (n-C12:0) + Dodecanoate (n-C12:0) + H+  (periplasm)

60. Phosphatidylglycerol phosphate phosphatase (periplasm, n-C14:0) (PGPP140pp)
   H2O + Phosphatidylglycerophosphate (ditetradecanoyl, n-C14:0) → Phosphatidylglycerol (ditetradecanoyl, n-C14:0) + Phosphate  (periplasm)

61. Phospholipase A1 (phosphatidylglycerol, n-C14:0) (periplasm) (PLIPA1G140pp)
   H2O + Phosphatidylglycerol (ditetradecanoyl, n-C14:0) → 2-Acyl-sn-glycero-3-phosphoglycerol (n-C14:0) + H+ + Tetradecanoate (n-C14:0)  (periplasm)

62. Phosphatidylglycerol phosphate phosphatase (periplasm, n-C16:0) (PGPP160pp), EC 3.1.3.27
   H2O + Phosphatidylglycerophosphate (dihexadecanoyl, n-C16:0) → Phosphatidylglycerol (dihexadecanoyl, n-C16:0) + Phosphate  (periplasm)

63. Phospholipase A1 (phosphatidylglycerol, n-C16:0) (periplasm) (PLIPA1G160pp)
   H2O + Phosphatidylglycerol (dihexadecanoyl, n-C16:0) → 2-Acyl-sn-glycero-3-phosphoglycerol (n-C16:0) + H+ + Hexadecanoate (n-C16:0)  (periplasm)

64. Phospholipase A1 (phosphatidate, n-C14:1) (periplasm) (PLIPA1A141pp), EC 3.1.1.32
   H2O + 1,2-ditetradec-7-enoyl-sn-glycerol 3-phosphate → 2-tetradec-7-enoyl-sn-glycerol 3-phosphate + Tetradecenoate (n-C14:1)  (periplasm)

65. Phospholipase A1 (phosphatidate, n-C16:1) (periplasm) (PLIPA1A161pp)
   H2O + 1,2-dihexadec-9-enoyl-sn-glycerol 3-phosphate → 2-hexadec-9-enoyl-sn-glycerol 3-phosphate + Hexadecenoate (n-C16:1)  (periplasm)

66. Phospholipase A1 (phosphatidylethanolamine, n-C16:0) (periplasm) (PLIPA1E160pp), EC 3.1.1.32
   H2O + Phosphatidylethanolamine (dihexadecanoyl, n-C16:0) → 2-Acyl-sn-glycero-3-phosphoethanolamine (n-C16:0) + H+ + Hexadecanoate (n-C16:0)  (periplasm)

67. Phospholipase A1 (phosphatidylethanolamine, n-C16:1) (periplasm) (PLIPA1E161pp)
   H2O + Phosphatidylethanolamine (dihexadec-9enoyl, n-C16:1) → 2-Acyl-sn-glycero-3-phosphoethanolamine (n-C16:1) + H+ + Hexadecenoate (n-C16:1)  (periplasm)

68. Phospholipase A1 (phosphatidylethanolamine, n-C18:0) (periplasm) (PLIPA1E180pp), EC 3.1.1.32
   H2O + Phosphatidylethanolamine (dioctadecanoyl, n-C18:0) → 2-Acyl-sn-glycero-3-phosphoethanolamine (n-C18:0) + H+ + Octadecanoate (n-C18:0)  (periplasm)

69. Phospholipase A1 (phosphatidylethanolamine, n-C18:1) (periplasm) (PLIPA1E181pp)
   H2O + Phosphatidylethanolamine (dioctadec-11-enoyl, n-C18:1) → 2-Acyl-sn-glycero-3-phosphoethanolamine (n-C18:1) + H+ + Octadecenoate (n-C18:1)  (periplasm)

70. Phospholipase A1 (phosphatidylglycerol, n-C14:1) (periplasm) (PLIPA1G141pp)
   H2O + Phosphatidylglycerol (ditetradec-7-enoyl, n-C14:1) → 2-Acyl-sn-glycero-3-phosphoglycerol (n-C14:1) + H+ + Tetradecenoate (n-C14:1)  (periplasm)

71. Phospholipase A1 (phosphatidylglycerol, n-C18:0) (periplasm) (PLIPA1G180pp)
   H2O + Phosphatidylglycerol (dioctadecanoyl, n-C18:0) → 2-Acyl-sn-glycero-3-phosphoglycerol (n-C18:0) + H+ + Octadecanoate (n-C18:0)  (periplasm)

72. Phospholipase A2 (phosphatidate, n-C18:0) (periplasm) (PLIPA2A180pp), EC 3.1.1.4
   H2O + 1,2-dioctadecanoyl-sn-glycerol 3-phosphate → 1-octadecanoyl-sn-glycerol 3-phosphate + H+ + Octadecanoate (n-C18:0)  (periplasm)

73. Lysophospholipase L1 (2-acylglycerophosphotidate, n-C18:0) (periplasm) (LPLIPAL1A180pp), EC 3.1.1.5
   1-octadecanoyl-sn-glycerol 3-phosphate + H2O → Glycerol 3-phosphate + H+ + Octadecanoate (n-C18:0)  (periplasm)

74. CDP-Diacylglycerol pyrophostatase (C16:0, C19:0) (CDAPPA160190)
   H2O + Cdp diacylglycerol (C16:0, C19:0) → CMP + 2 H+ + 1,2-sn-glycerol 3-phosphate  (cytosol)

75. CDP-diacylglycerol synthetase (C16:0, C19:0) (DASYN160190)
   CTP + H+ + 1,2-sn-glycerol 3-phosphate → Diphosphate + Cdp diacylglycerol (C16:0, C19:0)  (cytosol)
   Genes: WP_007471635.1

76. CDAPPA190
   H2O + Cdp diacylglycerol (C19:0, C19:0) → CMP + 2 H+ + 1,2-sn-glycerol 3-phosphate  (cytosol)

77. DASYN190190
   CTP + H+ + 1,2-sn-glycerol 3-phosphate → Diphosphate + Cdp diacylglycerol (C19:0, C19:0)  (cytosol)
   Genes: WP_007471635.1